One subsystem of AGORA2 Klebsiella michiganensis 10 5250, a genome-scale metabolic model of Klebsiella michiganensis 10 5250, version 2.01: 398 reactions (part 2 of 2).
Reactions are grouped by the subsystem they have in other AGORA2 strains.

198. Glycylleucine diffusion extracellular to periplasm
   Glycylleucine [extracellular] <=> Glycylleucine [periplasm]

199. Transport of Glycylleucine by the Apical Pept1 Amino Acid Transporters, periplasmatic
   Glycylleucine [periplasm] + proton [periplasm] => Glycylleucine [cytoplasm] + proton [cytoplasm]

200. Glycyl-L-methionine diffusion extracellular to periplasm
   Glycyl-L-methionine [extracellular] <=> Glycyl-L-methionine [periplasm]

201. Glycyl-L-methionine transport via ABC system, periplasmatic
   ATP [cytoplasm] + Glycyl-L-methionine [periplasm] + Water [cytoplasm] => ADP [cytoplasm] + Glycyl-L-methionine [cytoplasm] + proton [cytoplasm] + hydrogenphosphate [cytoplasm]

202. Glycylphenylalanine diffusion extracellular to periplasm
   Glycylphenylalanine [extracellular] <=> Glycylphenylalanine [periplasm]

203. Glycyl-L-phenylalanine transport via ABC system, periplasmatic
   ATP [cytoplasm] + Glycylphenylalanine [periplasm] + Water [cytoplasm] => ADP [cytoplasm] + Glycylphenylalanine [cytoplasm] + proton [cytoplasm] + hydrogenphosphate [cytoplasm]

204. Glycylproline diffusion extracellular to periplasm
   Glycylproline [extracellular] <=> Glycylproline [periplasm]

205. Glycyl-L-proline transport via ABC system, periplasmatic
   ATP [cytoplasm] + Glycylproline [periplasm] + Water [cytoplasm] => ADP [cytoplasm] + Glycylproline [cytoplasm] + proton [cytoplasm] + hydrogenphosphate [cytoplasm]

206. Glycyl-L-tyrosine diffusion extracellular to periplasm
   Glycyl-L-tyrosine [extracellular] <=> Glycyl-L-tyrosine [periplasm]

207. Glycyl-L-tyrosine transport via ABC system, periplasmatic
   ATP [cytoplasm] + Glycyl-L-tyrosine [periplasm] + Water [cytoplasm] => ADP [cytoplasm] + Glycyl-L-tyrosine [cytoplasm] + proton [cytoplasm] + hydrogenphosphate [cytoplasm]

208. Glycine diffusion extracellular to periplasm
   Glycine [extracellular] <=> Glycine [periplasm]

209. Glycine Reversible Transport via Proton Symport, periplasmatic
   Glycine [periplasm] + proton [periplasm] <=> Glycine [cytoplasm] + proton [cytoplasm]

210. Guanosine diffusion extracellular to periplasm
   Guanosine [extracellular] <=> Guanosine [periplasm]

211. Guanosine Transport in via Proton Symport Reversible, periplasmatic
   Guanosine [periplasm] + proton [periplasm] <=> Guanosine [cytoplasm] + proton [cytoplasm]

212. Water diffusion extracellular to periplasm
   Water [extracellular] <=> Water [periplasm]

213. H2O Transport via Diffusion, periplasmatic
   Water [periplasm] <=> Water [cytoplasm]

214. Malonate diffusion extracellular to periplasm
   Malonate [extracellular] <=> Malonate [periplasm]

215. Transport of malonate [extraorganism-cytosol](secondary symport), periplasmatic
   Malonate [periplasm] + Sodium [periplasm] <=> Malonate [cytoplasm] + Sodium [cytoplasm]

216. Hexadecanoate (n-C16:0) diffusion extracellular to periplasm
   Hexadecanoate (n-C16:0) [extracellular] <=> Hexadecanoate (n-C16:0) [periplasm]

217. Hexadecanoate transport via proton symport, periplasmatic
   proton [periplasm] + Hexadecanoate (n-C16:0) [periplasm] => proton [cytoplasm] + Hexadecanoate (n-C16:0) [cytoplasm]

218. hexanesulfonate diffusion extracellular to periplasm
   hexanesulfonate [extracellular] <=> hexanesulfonate [periplasm]

219. hexanesulfonate transport via ABC system, periplasmatic
   ATP [cytoplasm] + Water [cytoplasm] + hexanesulfonate [periplasm] => ADP [cytoplasm] + proton [cytoplasm] + hexanesulfonate [cytoplasm] + hydrogenphosphate [cytoplasm]

220. Mercury (Hg+2) ABC transporter, periplasmatic
   ATP [cytoplasm] + Water [cytoplasm] + Hg2+ [cytoplasm] => ADP [cytoplasm] + proton [cytoplasm] + Hg2+ [periplasm] + hydrogenphosphate [cytoplasm]

221. Hg2+ diffusion extracellular to periplasm
   Hg2+ [extracellular] <=> Hg2+ [periplasm]

222. L-histidine diffusion extracellular to periplasm
   L-histidine [extracellular] <=> L-histidine [periplasm]

223. L-histidine transport via ABC system, periplasmatic, EC 3.6.3.21
   ATP [cytoplasm] + Water [cytoplasm] + L-histidine [periplasm] => ADP [cytoplasm] + proton [cytoplasm] + L-histidine [cytoplasm] + hydrogenphosphate [cytoplasm]

224. Hypoxanthine diffusion extracellular to periplasm
   Hypoxanthine [extracellular] <=> Hypoxanthine [periplasm]

225. Hypoxanthine transport irreversible, periplasmatic
   Hypoxanthine [periplasm] => Hypoxanthine [cytoplasm]

226. proton diffusion extracellular to periplasm
   proton [extracellular] <=> proton [periplasm]

227. L-isoleucine diffusion extracellular to periplasm
   L-isoleucine [extracellular] <=> L-isoleucine [periplasm]

228. L-isoleucine transport via ABC system, periplasmatic
   ATP [cytoplasm] + Water [cytoplasm] + L-isoleucine [periplasm] => ADP [cytoplasm] + proton [cytoplasm] + L-isoleucine [cytoplasm] + hydrogenphosphate [cytoplasm]

229. L-isoleucine reversible transport via proton symport, periplasmatic
   proton [periplasm] + L-isoleucine [periplasm] <=> proton [cytoplasm] + L-isoleucine [cytoplasm]

230. Indole diffusion extracellular to periplasm
   Indole [extracellular] <=> Indole [periplasm]

231. Indole transport via proton symport, reversible, periplasmatic
   proton [periplasm] + Indole [periplasm] <=> proton [cytoplasm] + Indole [cytoplasm]

232. myo-inositol diffusion extracellular to periplasm
   myo-inositol [extracellular] <=> myo-inositol [periplasm]

233. Transport of Inositol via Proton Symport, periplasmatic
   proton [periplasm] + myo-inositol [periplasm] <=> proton [cytoplasm] + myo-inositol [cytoplasm]

234. Inosine diffusion extracellular to periplasm
   Inosine [extracellular] <=> Inosine [periplasm]

235. Inosine Transport in via Proton Symport, Reversible, periplasmatic
   proton [periplasm] + Inosine [periplasm] <=> proton [cytoplasm] + Inosine [cytoplasm]

236. Isethionic acid diffusion extracellular to periplasm
   Isethionic acid [extracellular] <=> Isethionic acid [periplasm]

237. isethionate transport via ABC system, periplasmatic
   ATP [cytoplasm] + Water [cytoplasm] + Isethionic acid [periplasm] => ADP [cytoplasm] + proton [cytoplasm] + Isethionic acid [cytoplasm] + hydrogenphosphate [cytoplasm]

238. potassium diffusion extracellular to periplasm
   potassium [extracellular] <=> potassium [periplasm]

239. potassium transport via uniport reversible (facilitated diffusion), periplasmatic
   potassium [periplasm] <=> potassium [cytoplasm]

240. potassium proton antiporter irreversible, periplasmatic
   proton [periplasm] + potassium [cytoplasm] => proton [cytoplasm] + potassium [periplasm]

241. D-lactate diffusion extracellular to periplasm
   D-lactate [extracellular] <=> D-lactate [periplasm]

242. D-Lactate Transport via Proton Symport, periplasmatic
   proton [periplasm] + D-lactate [periplasm] <=> proton [cytoplasm] + D-lactate [cytoplasm]

243. L-lactate diffusion extracellular to periplasm
   L-lactate [extracellular] <=> L-lactate [periplasm]

244. L-Lactate Reversible Transport via Proton Symport, periplasmatic
   proton [periplasm] + L-lactate [periplasm] <=> proton [cytoplasm] + L-lactate [cytoplasm]

245. Lactose diffusion extracellular to periplasm
   Lactose [extracellular] <=> Lactose [periplasm]

246. lactose transport via ABC system (import), periplasmatic
   ATP [cytoplasm] + Water [cytoplasm] + Lactose [periplasm] => ADP [cytoplasm] + proton [cytoplasm] + Lactose [cytoplasm] + hydrogenphosphate [cytoplasm]

247. Lactose transport via proton symport, periplasmatic
   proton [periplasm] + Lactose [periplasm] <=> proton [cytoplasm] + Lactose [cytoplasm]

248. L-cysteate(1-) diffusion extracellular to periplasm
   L-cysteate(1-) [extracellular] <=> L-cysteate(1-) [periplasm]

249. L-cysteate transport via ABC system, periplasmatic
   L-cysteate(1-) [periplasm] + ATP [cytoplasm] + Water [cytoplasm] => L-cysteate(1-) [cytoplasm] + ADP [cytoplasm] + proton [cytoplasm] + hydrogenphosphate [cytoplasm]

250. L-leucine diffusion extracellular to periplasm
   L-leucine [extracellular] <=> L-leucine [periplasm]

251. L-leucine transport via ABC system, periplasmatic
   ATP [cytoplasm] + Water [cytoplasm] + L-leucine [periplasm] => ADP [cytoplasm] + proton [cytoplasm] + L-leucine [cytoplasm] + hydrogenphosphate [cytoplasm]

252. L-leucine reversible transport via proton symport, periplasmatic
   proton [periplasm] + L-leucine [periplasm] <=> proton [cytoplasm] + L-leucine [cytoplasm]

253. Maltohexaose diffusion extracellular to periplasm
   Maltohexaose [extracellular] <=> Maltohexaose [periplasm]

254. maltohexaose transport via ABC system, periplasmatic
   ATP [cytoplasm] + Water [cytoplasm] + Maltohexaose [periplasm] => ADP [cytoplasm] + proton [cytoplasm] + Maltohexaose [cytoplasm] + hydrogenphosphate [cytoplasm]

255. maltotriose diffusion extracellular to periplasm
   maltotriose [extracellular] <=> maltotriose [periplasm]

256. Maltotriose transport via ABC system, periplasmatic, EC 3.6.3
   ATP [cytoplasm] + Water [cytoplasm] + maltotriose [periplasm] => ADP [cytoplasm] + proton [cytoplasm] + maltotriose [cytoplasm] + hydrogenphosphate [cytoplasm]

257. Maltose diffusion extracellular to periplasm
   Maltose [extracellular] <=> Maltose [periplasm]

258. maltose transport via ABC system, periplasmatic, EC 3.6.3.19
   ATP [cytoplasm] + Water [cytoplasm] + Maltose [periplasm] => ADP [cytoplasm] + proton [cytoplasm] + Maltose [cytoplasm] + hydrogenphosphate [cytoplasm]

259. maltose transport via PEP:Pyr PTS, periplasmatic
   Maltose [periplasm] + Phosphoenolpyruvate [cytoplasm] => Maltose 6-phosphate [cytoplasm] + Pyruvate [cytoplasm]

260. (S)-malate(2-) diffusion extracellular to periplasm
   L-malate [extracellular] <=> L-malate [periplasm]

261. na1[c]/malate symporter, periplasmatic
   L-malate [periplasm] + Sodium [periplasm] <=> L-malate [cytoplasm] + Sodium [cytoplasm]

262. L-malate reversible transport via proton symport, periplasmatic
   proton [periplasm] + L-malate [periplasm] <=> proton [cytoplasm] + L-malate [cytoplasm]

263. Malate transport via proton symport (2 H), periplasmatic
   2 proton [periplasm] + L-malate [periplasm] => 2 proton [cytoplasm] + L-malate [cytoplasm]

264. D-Mannose 6-phosphate diffusion extracellular to periplasm
   D-Mannose 6-phosphate [extracellular] <=> D-Mannose 6-phosphate [periplasm]

265. Mannose-6-phosphate transport via phosphate antiport, periplasmatic
   D-Mannose 6-phosphate [periplasm] + 2 hydrogenphosphate [cytoplasm] => D-Mannose 6-phosphate [cytoplasm] + 2 hydrogenphosphate [periplasm]

266. mannotriose (beta-1,4) diffusion extracellular to periplasm
   mannotriose (beta-1,4) [extracellular] <=> mannotriose (beta-1,4) [periplasm]

267. mannotriose transport via ABC transporter, periplasmatic
   ATP [cytoplasm] + Water [cytoplasm] + mannotriose (beta-1,4) [periplasm] => ADP [cytoplasm] + proton [cytoplasm] + mannotriose (beta-1,4) [cytoplasm] + hydrogenphosphate [cytoplasm]

268. D-Mannose diffusion extracellular to periplasm
   D-Mannose [extracellular] <=> D-Mannose [periplasm]

269. D-mannose transport via PEP:Pyr PTS, periplasmatic
   D-Mannose [periplasm] + Phosphoenolpyruvate [cytoplasm] => D-Mannose 6-phosphate [cytoplasm] + Pyruvate [cytoplasm]

270. Melibiose diffusion extracellular to periplasm
   Melibiose [extracellular] <=> Melibiose [periplasm]

271. melibiose transport via ABC system (import), periplasmatic
   ATP [cytoplasm] + Water [cytoplasm] + Melibiose [periplasm] => ADP [cytoplasm] + proton [cytoplasm] + Melibiose [cytoplasm] + hydrogenphosphate [cytoplasm]

272. Melibiose transport in via symport, reversible, periplasmatic
   proton [periplasm] + Melibiose [periplasm] <=> proton [cytoplasm] + Melibiose [cytoplasm]

273. L-methionyl-L-alanine diffusion extracellular to periplasm
   L-methionyl-L-alanine [extracellular] <=> L-methionyl-L-alanine [periplasm]

274. L-methionyl-L-alanine transport via ABC system, periplasmatic
   ATP [cytoplasm] + Water [cytoplasm] + L-methionyl-L-alanine [periplasm] => ADP [cytoplasm] + proton [cytoplasm] + L-methionyl-L-alanine [cytoplasm] + hydrogenphosphate [cytoplasm]

275. L-methionine-R-sulfoxide diffusion extracellular to periplasm
   L-methionine-R-sulfoxide [extracellular] <=> L-methionine-R-sulfoxide [periplasm]

276. L-methionine R-oxide transport via ABC system, periplasmatic
   ATP [cytoplasm] + Water [cytoplasm] + L-methionine-R-sulfoxide [periplasm] => ADP [cytoplasm] + proton [cytoplasm] + L-methionine-R-sulfoxide [cytoplasm] + hydrogenphosphate [cytoplasm]

277. L-Methionine Sulfoxide diffusion extracellular to periplasm
   L-Methionine Sulfoxide [extracellular] <=> L-Methionine Sulfoxide [periplasm]

278. L-methionine S-oxide transport via ABC system, periplasmatic
   ATP [cytoplasm] + Water [cytoplasm] + L-Methionine Sulfoxide [periplasm] => ADP [cytoplasm] + proton [cytoplasm] + L-Methionine Sulfoxide [cytoplasm] + hydrogenphosphate [cytoplasm]

279. D-Methionine diffusion extracellular to periplasm
   D-Methionine [extracellular] <=> D-Methionine [periplasm]

280. D-methionine transport via ABC system, periplasmatic
   ATP [cytoplasm] + Water [cytoplasm] + D-Methionine [periplasm] => ADP [cytoplasm] + proton [cytoplasm] + D-Methionine [cytoplasm] + hydrogenphosphate [cytoplasm]

281. L-methionine diffusion extracellular to periplasm
   L-methionine [extracellular] <=> L-methionine [periplasm]

282. L-methionine transport via ABC system, periplasmatic
   ATP [cytoplasm] + Water [cytoplasm] + L-methionine [periplasm] => ADP [cytoplasm] + proton [cytoplasm] + L-methionine [cytoplasm] + hydrogenphosphate [cytoplasm]

283. magnesium diffusion extracellular to periplasm
   magnesium [extracellular] <=> magnesium [periplasm]

284. magnesium transport via ABC system, periplasmatic
   ATP [cytoplasm] + Water [cytoplasm] + magnesium [periplasm] => ADP [cytoplasm] + proton [cytoplasm] + magnesium [cytoplasm] + hydrogenphosphate [cytoplasm]

285. magnesium transport in/out via permease (no H+), periplasmatic
   magnesium [cytoplasm] <=> magnesium [periplasm]

286. Mn2+ diffusion extracellular to periplasm
   Mn2+ [extracellular] <=> Mn2+ [periplasm]

287. manganese transport via ABC system, periplasmatic
   ATP [cytoplasm] + Water [cytoplasm] + Mn2+ [periplasm] => ADP [cytoplasm] + proton [cytoplasm] + Mn2+ [cytoplasm] + hydrogenphosphate [cytoplasm]

288. manganese transport in via proton symport, periplasmatic
   proton [periplasm] + Mn2+ [periplasm] => proton [cytoplasm] + Mn2+ [cytoplasm]

289. D-Mannitol diffusion extracellular to periplasm
   D-Mannitol [extracellular] <=> D-Mannitol [periplasm]

290. mannitol transport via PEP:Pyr PTS, periplasmatic
   D-Mannitol [periplasm] + Phosphoenolpyruvate [cytoplasm] => D-Mannitol 1-phosphate [cytoplasm] + Pyruvate [cytoplasm]

291. 3-(n-Morpholino)Propanesulfonic Acid diffusion extracellular to periplasm
   3-(n-Morpholino)Propanesulfonic Acid [extracellular] <=> 3-(n-Morpholino)Propanesulfonic Acid [periplasm]

292. MOPS transport via ABC system, periplasmatic
   ATP [cytoplasm] + Water [cytoplasm] + 3-(n-Morpholino)Propanesulfonic Acid [periplasm] => ADP [cytoplasm] + proton [cytoplasm] + 3-(n-Morpholino)Propanesulfonic Acid [cytoplasm] + hydrogenphosphate [cytoplasm]

293. methanesulfonate diffusion extracellular to periplasm
   methanesulfonate [extracellular] <=> methanesulfonate [periplasm]

294. methanesulfonate transport via ABC system (periplasm), periplasmatic
   ATP [cytoplasm] + Water [cytoplasm] + methanesulfonate [periplasm] => ADP [cytoplasm] + proton [cytoplasm] + methanesulfonate [cytoplasm] + hydrogenphosphate [cytoplasm]

295. Sodium diffusion extracellular to periplasm
   Sodium [extracellular] <=> Sodium [periplasm]

296. sodium transport out via proton antiport, periplasmatic
   proton [periplasm] + Sodium [cytoplasm] => proton [cytoplasm] + Sodium [periplasm]

297. Transport of Ammonium ion, periplasmatic
   Ammonium [periplasm] <=> Ammonium [cytoplasm]

298. Ammonium diffusion extracellular to periplasm
   Ammonium [extracellular] <=> Ammonium [periplasm]

299. nickel diffusion extracellular to periplasm
   nickel [extracellular] <=> nickel [periplasm]

300. nickel transport via ABC system, periplasmatic
   ATP [cytoplasm] + Water [cytoplasm] + nickel [periplasm] => ADP [cytoplasm] + proton [cytoplasm] + nickel [cytoplasm] + hydrogenphosphate [cytoplasm]

301. NMN diffusion extracellular to periplasm
   NMN [extracellular] <=> NMN [periplasm]

302. NMN permease, periplasmatic
   NMN [periplasm] => NMN [cytoplasm]

303. Nitrite diffusion extracellular to periplasm
   Nitrite [extracellular] <=> Nitrite [periplasm]

304. nitrite transport in via proton symport, reversible, periplasmatic
   proton [periplasm] + Nitrite [periplasm] <=> proton [cytoplasm] + Nitrite [cytoplasm]

305. Nitrate diffusion extracellular to periplasm
   Nitrate [extracellular] <=> Nitrate [periplasm]

306. nitrate transport via ABC system, periplasmatic, EC 3.6.3.26
   ATP [cytoplasm] + Water [cytoplasm] + Nitrate [periplasm] => ADP [cytoplasm] + proton [cytoplasm] + Nitrate [cytoplasm] + hydrogenphosphate [cytoplasm]

307. nitrate transport in via proton symport, periplasmatic
   proton [periplasm] + Nitrate [periplasm] => proton [cytoplasm] + Nitrate [cytoplasm]

308. O2 transport in via diffusion, periplasmatic
   O2 [periplasm] => O2 [cytoplasm]

309. O2 diffusion extracellular to periplasm
   O2 [extracellular] <=> O2 [periplasm]

310. octadecanoate (n-C18:0) diffusion extracellular to periplasm
   octadecanoate (n-C18:0) [extracellular] <=> octadecanoate (n-C18:0) [periplasm]

311. Octadecanoate transport via proton symport, periplasmatic
   proton [periplasm] + octadecanoate (n-C18:0) [periplasm] => proton [cytoplasm] + octadecanoate (n-C18:0) [cytoplasm]

312. Oxalate secretion by diffusion, periplasmatic
   oxalate(2-) [cytoplasm] => oxalate(2-) [periplasm]

313. oxalate(2-) diffusion extracellular to periplasm
   oxalate(2-) [extracellular] <=> oxalate(2-) [periplasm]

314. Lead diffusion extracellular to periplasm
   Lead [extracellular] <=> Lead [periplasm]

315. Lead (Pb+2) ABC transporter, periplasmatic
   ATP [cytoplasm] + Water [cytoplasm] + Lead [cytoplasm] => ADP [cytoplasm] + proton [cytoplasm] + Lead [periplasm] + hydrogenphosphate [cytoplasm]

316. Protoheme diffusion extracellular to periplasm
   Protoheme [extracellular] <=> Protoheme [periplasm]

317. Heme transport via ABC system, periplasmatic
   ATP [cytoplasm] + Water [cytoplasm] + Protoheme [periplasm] => ADP [cytoplasm] + proton [cytoplasm] + Protoheme [cytoplasm] + hydrogenphosphate [cytoplasm]

318. L-phenylalanine diffusion extracellular to periplasm
   L-phenylalanine [extracellular] <=> L-phenylalanine [periplasm]

319. L-phenylalanine reversible transport via proton symport, periplasmatic
   proton [periplasm] + L-phenylalanine [periplasm] <=> proton [cytoplasm] + L-phenylalanine [cytoplasm]

320. phosphate transport via ABC system, periplasmatic
   ATP [cytoplasm] + Water [cytoplasm] + hydrogenphosphate [periplasm] => ADP [cytoplasm] + proton [cytoplasm] + 2 hydrogenphosphate [cytoplasm]

321. PIt6b irreversible, periplasmatic
   proton [periplasm] + hydrogenphosphate [periplasm] => proton [cytoplasm] + hydrogenphosphate [cytoplasm]

322. PIt7ir, periplasmatic
   3 Sodium [periplasm] + hydrogenphosphate [periplasm] => 3 Sodium [cytoplasm] + hydrogenphosphate [cytoplasm]

323. hydrogenphosphate diffusion extracellular to periplasm
   hydrogenphosphate [extracellular] <=> hydrogenphosphate [periplasm]

324. (R)-Pantothenate diffusion extracellular to periplasm
   (R)-Pantothenate [extracellular] <=> (R)-Pantothenate [periplasm]

325. Pantothenate sodium symporter, periplasmatic
   Sodium [periplasm] + (R)-Pantothenate [periplasm] => Sodium [cytoplasm] + (R)-Pantothenate [cytoplasm]

326. Diphosphate export via proton symport, periplasmatic
   proton [cytoplasm] + Diphosphate [cytoplasm] => proton [periplasm] + Diphosphate [periplasm]

327. Diphosphate diffusion extracellular to periplasm
   Diphosphate [extracellular] <=> Diphosphate [periplasm]

328. Phenylpropanoate diffusion extracellular to periplasm
   Phenylpropanoate [extracellular] <=> Phenylpropanoate [periplasm]

329. 3-phenylpropionate transport via proton symport, reversible, periplasmatic
   proton [periplasm] + Phenylpropanoate [periplasm] <=> proton [cytoplasm] + Phenylpropanoate [cytoplasm]

330. L-proline diffusion extracellular to periplasm
   L-proline [extracellular] <=> L-proline [periplasm]

331. Transport of Proline via Pat4, periplasmatic
   L-proline [periplasm] <=> L-proline [cytoplasm]

332. L-proline transport via ABC system, periplasmatic
   ATP [cytoplasm] + Water [cytoplasm] + L-proline [periplasm] => ADP [cytoplasm] + proton [cytoplasm] + hydrogenphosphate [cytoplasm] + L-proline [cytoplasm]

333. L proline transport in via proton symport, periplasmatic
   proton [periplasm] + L-proline [periplasm] => proton [cytoplasm] + L-proline [cytoplasm]

334. Na+/Proline-L Symporter, periplasmatic
   Sodium [periplasm] + L-proline [periplasm] => Sodium [cytoplasm] + L-proline [cytoplasm]

335. Putrescine diffusion extracellular to periplasm
   Putrescine [extracellular] <=> Putrescine [periplasm]

336. Putrescine-ABC transport, periplasmatic, EC 3.6.3.31
   ATP [cytoplasm] + Water [cytoplasm] + Putrescine [periplasm] => ADP [cytoplasm] + proton [cytoplasm] + hydrogenphosphate [cytoplasm] + Putrescine [cytoplasm]

337. D-ribose diffusion extracellular to periplasm
   D-ribose [extracellular] <=> D-ribose [periplasm]

338. D-ribose transport via ABC system, periplasmatic, EC 3.6.3.17
   ATP [cytoplasm] + Water [cytoplasm] + D-ribose [periplasm] => ADP [cytoplasm] + proton [cytoplasm] + hydrogenphosphate [cytoplasm] + D-ribose [cytoplasm]

339. D-ribose transport out via ABC system, periplasmatic
   ATP [cytoplasm] + Water [cytoplasm] + D-ribose [cytoplasm] => ADP [cytoplasm] + proton [cytoplasm] + hydrogenphosphate [cytoplasm] + D-ribose [periplasm]

340. L-Rhamnose diffusion extracellular to periplasm
   L-Rhamnose [extracellular] <=> L-Rhamnose [periplasm]

341. L-rhamnose transport via proton symport, periplasmatic
   proton [periplasm] + L-Rhamnose [periplasm] <=> proton [cytoplasm] + L-Rhamnose [cytoplasm]

342. Salicin diffusion extracellular to periplasm
   Salicin [extracellular] <=> Salicin [periplasm]

343. salicin transport via PEP:Pyr PTS, periplasmatic
   Phosphoenolpyruvate [cytoplasm] + Salicin [periplasm] => Pyruvate [cytoplasm] + Salicin 6-phosphate [cytoplasm]

344. D-glucitol diffusion extracellular to periplasm
   D-glucitol [extracellular] <=> D-glucitol [periplasm]

345. D sorbitol transport via PEPPyr PTS, periplasmatic
   Phosphoenolpyruvate [cytoplasm] + D-glucitol [periplasm] => Pyruvate [cytoplasm] + D-Sorbitol 6-phosphate [cytoplasm]

346. D sorbitol transport in via proton symport, periplasmatic
   proton [periplasm] + D-glucitol [periplasm] <=> proton [cytoplasm] + D-glucitol [cytoplasm]

347. D-serine diffusion extracellular to periplasm
   D-serine [extracellular] <=> D-serine [periplasm]

348. d_Serine transport via proton symport, periplasmatic
   proton [periplasm] + D-serine [periplasm] <=> proton [cytoplasm] + D-serine [cytoplasm]

349. L-serine diffusion extracellular to periplasm
   L-serine [extracellular] <=> L-serine [periplasm]

350. L-serine reversible transport via proton symport, periplasmatic
   proton [periplasm] + L-serine [periplasm] <=> proton [cytoplasm] + L-serine [cytoplasm]

351. Siroheme diffusion extracellular to periplasm
   Siroheme [extracellular] <=> Siroheme [periplasm]

352. Siroheme transport via ABC system, periplasmatic
   ATP [cytoplasm] + Water [cytoplasm] + Siroheme [periplasm] => ADP [cytoplasm] + proton [cytoplasm] + hydrogenphosphate [cytoplasm] + Siroheme [cytoplasm]

353. sulfate diffusion extracellular to periplasm
   sulfate [extracellular] <=> sulfate [periplasm]

354. sulfate transport in via proton symport, periplasmatic
   proton [periplasm] + sulfate [periplasm] <=> proton [cytoplasm] + sulfate [cytoplasm]

355. sulfate transport via ABC system, periplasmatic, EC 3.6.3.25
   ATP [cytoplasm] + Water [cytoplasm] + sulfate [periplasm] => ADP [cytoplasm] + proton [cytoplasm] + hydrogenphosphate [cytoplasm] + sulfate [cytoplasm]

356. Spermidine diffusion extracellular to periplasm
   Spermidine [extracellular] <=> Spermidine [periplasm]

357. spermidine transport via ABC system, periplasmatic, EC 3.6.3.31
   ATP [cytoplasm] + Water [cytoplasm] + Spermidine [periplasm] => ADP [cytoplasm] + proton [cytoplasm] + hydrogenphosphate [cytoplasm] + Spermidine [cytoplasm]

358. Succinate diffusion extracellular to periplasm
   Succinate [extracellular] <=> Succinate [periplasm]

359. succinate transport via proton symport (2 H), periplasmatic
   2 proton [periplasm] + Succinate [periplasm] => 2 proton [cytoplasm] + Succinate [cytoplasm]

360. succinate transport via proton symport, periplasmatic
   proton [periplasm] + Succinate [periplasm] <=> proton [cytoplasm] + Succinate [cytoplasm]

361. Succintate transport via proton symport (3 H), periplasmatic
   3 proton [periplasm] + Succinate [periplasm] => 3 proton [cytoplasm] + Succinate [cytoplasm]

362. Sucrose diffusion extracellular to periplasm
   Sucrose [extracellular] <=> Sucrose [periplasm]

363. sucrose transport via PEP:Pyr PTS, periplasmatic
   Phosphoenolpyruvate [cytoplasm] + Sucrose [periplasm] => Pyruvate [cytoplasm] + Sucrose 6-phosphate [cytoplasm]

364. sulfoacetate diffusion extracellular to periplasm
   sulfoacetate [extracellular] <=> sulfoacetate [periplasm]

365. sulfoacetate transport via ABC system, periplasmatic
   ATP [cytoplasm] + Water [cytoplasm] + sulfoacetate [periplasm] => ADP [cytoplasm] + proton [cytoplasm] + hydrogenphosphate [cytoplasm] + sulfoacetate [cytoplasm]

366. Taurine diffusion extracellular to periplasm
   Taurine [extracellular] <=> Taurine [periplasm]

367. taurine transport via ABC system, periplasmatic, EC 3.6.3.36
   ATP [cytoplasm] + Water [cytoplasm] + Taurine [periplasm] => ADP [cytoplasm] + proton [cytoplasm] + hydrogenphosphate [cytoplasm] + Taurine [cytoplasm]

368. Thiamin diffusion extracellular to periplasm
   Thiamin [extracellular] <=> Thiamin [periplasm]

369. thiamine transport via ABC system, periplasmatic
   ATP [cytoplasm] + Water [cytoplasm] + Thiamin [periplasm] => ADP [cytoplasm] + proton [cytoplasm] + hydrogenphosphate [cytoplasm] + Thiamin [cytoplasm]

370. Thiamine Transport in via Proton Antiport, periplasmatic
   proton [cytoplasm] + Thiamin [periplasm] <=> proton [periplasm] + Thiamin [cytoplasm]

371. Thymidine diffusion extracellular to periplasm
   Thymidine [extracellular] <=> Thymidine [periplasm]

372. Thymidine Transport in via Proton Symport Reversible, periplasmatic
   proton [periplasm] + Thymidine [periplasm] <=> proton [cytoplasm] + Thymidine [cytoplasm]

373. Trehalose diffusion extracellular to periplasm
   Trehalose [extracellular] <=> Trehalose [periplasm]

374. trehalose transport via PEP:Pyr PTS, periplasmatic, EC 2.7.1.69
   Phosphoenolpyruvate [cytoplasm] + Trehalose [periplasm] => Pyruvate [cytoplasm] + alpha,alpha-Trehalose 6-phosphate [cytoplasm]

375. L-tryptophan diffusion extracellular to periplasm
   L-tryptophan [extracellular] <=> L-tryptophan [periplasm]

376. L-tryptophan reversible transport via proton symport, periplasmatic
   proton [periplasm] + L-tryptophan [periplasm] <=> proton [cytoplasm] + L-tryptophan [cytoplasm]

377. thiosulfate(2-) diffusion extracellular to periplasm
   thiosulfate(2-) [extracellular] <=> thiosulfate(2-) [periplasm]

378. thiosulfate transport via ABC system, periplasmatic, EC 3.6.3.25
   ATP [cytoplasm] + Water [cytoplasm] + thiosulfate(2-) [periplasm] => ADP [cytoplasm] + proton [cytoplasm] + hydrogenphosphate [cytoplasm] + thiosulfate(2-) [cytoplasm]

379. tetradecanoate (n-C14:0) diffusion extracellular to periplasm
   tetradecanoate (n-C14:0) [extracellular] <=> tetradecanoate (n-C14:0) [periplasm]

380. Tetradecanoate transport via proton symport, periplasmatic
   proton [periplasm] + tetradecanoate (n-C14:0) [periplasm] => proton [cytoplasm] + tetradecanoate (n-C14:0) [cytoplasm]

381. L-tyrosine diffusion extracellular to periplasm
   L-tyrosine [extracellular] <=> L-tyrosine [periplasm]

382. L-tyrosine reversible transport via proton symport, periplasmatic
   proton [periplasm] + L-tyrosine [periplasm] <=> proton [cytoplasm] + L-tyrosine [cytoplasm]

383. uracil diffusion extracellular to periplasm
   uracil [extracellular] <=> uracil [periplasm]

384. uracil transport in via proton symport, periplasmatic
   proton [periplasm] + uracil [periplasm] => proton [cytoplasm] + uracil [cytoplasm]

385. Uridine diffusion extracellular to periplasm
   Uridine [extracellular] <=> Uridine [periplasm]

386. Uridine Transport in via Proton Symport Reversible, periplasmatic
   proton [periplasm] + Uridine [periplasm] <=> proton [cytoplasm] + Uridine [cytoplasm]

387. L-valine diffusion extracellular to periplasm
   L-valine [extracellular] <=> L-valine [periplasm]

388. L-valine transport via ABC system, periplasmatic
   ATP [cytoplasm] + Water [cytoplasm] + L-valine [periplasm] => ADP [cytoplasm] + proton [cytoplasm] + hydrogenphosphate [cytoplasm] + L-valine [cytoplasm]

389. L-valine reversible transport via proton symport, periplasmatic
   proton [periplasm] + L-valine [periplasm] <=> proton [cytoplasm] + L-valine [cytoplasm]

390. Xanthine diffusion extracellular to periplasm
   Xanthine [extracellular] <=> Xanthine [periplasm]

391. xanthine transport in via proton symport, periplasmatic
   proton [periplasm] + Xanthine [periplasm] => proton [cytoplasm] + Xanthine [cytoplasm]

392. xanthosine diffusion extracellular to periplasm
   xanthosine [extracellular] <=> xanthosine [periplasm]

393. Xanthosine transport via proton symport (periplasm), periplasmatic
   proton [periplasm] + xanthosine [periplasm] <=> proton [cytoplasm] + xanthosine [cytoplasm]

394. aldehydo-D-xylose diffusion extracellular to periplasm
   aldehydo-D-xylose [extracellular] <=> aldehydo-D-xylose [periplasm]

395. D-xylose transport via ABC system, periplasmatic
   ATP [cytoplasm] + Water [cytoplasm] + aldehydo-D-xylose [periplasm] => ADP [cytoplasm] + proton [cytoplasm] + hydrogenphosphate [cytoplasm] + aldehydo-D-xylose [cytoplasm]

396. D-Xylose Reversible Transport, periplasmatic
   aldehydo-D-xylose [periplasm] <=> aldehydo-D-xylose [cytoplasm]

397. Zinc diffusion extracellular to periplasm
   Zinc [extracellular] <=> Zinc [periplasm]

398. zinc transport via ABC system, periplasmatic, EC 3.6.3.5
   ATP [cytoplasm] + Water [cytoplasm] + Zinc [periplasm] => ADP [cytoplasm] + proton [cytoplasm] + hydrogenphosphate [cytoplasm] + Zinc [cytoplasm]

Subsystem: Transport, periplasmatic